# Pyrimidine metabolism - Streptomyces tubercidicus
KEGG pathway stud00240
Organism: Streptomyces tubercidicus (Prokaryotes > Bacteria > Actinomycetota > Streptomyces)
Derived from the reference map by orthology, which does not show that the pathway is active here.
Class: Metabolism > Nucleotide metabolism

Pyrimidine deoxyribonucleotide biosynthesis, UDP => dTTP (module M00938, complete in this genome)
Step 1: UDP => dUDP. dUDP + Thioredoxin disulfide + H2O <=> Thioredoxin + UDP (R02018, EC 1.17.4.1). Catalysed by ribonucleoside-diphosphate reductase alpha chain: STRTU_001762, STRTU_002288; ribonucleoside-diphosphate reductase beta chain: STRTU_002289.
Step 2: dUDP <=> dUTP. ATP + dUDP <=> ADP + dUTP (R02331, EC 2.7.4.6). Catalysed by nucleoside-diphosphate kinase: ndk (STRTU_004740), STRTU_006405.
Step 3: dUTP => dUMP. dUTP + H2O <=> dUMP + Diphosphate (R02100, EC 3.6.1.23). Catalysed by dUTP diphosphatase: dut (STRTU_001707).
Step 4: dUMP => dTMP. 5,10-Methylenetetrahydrofolate + dUMP + NADPH + H+ <=> Tetrahydrofolate + dTMP + NADP+ (R06613, EC 2.1.1.148). Catalysed by thymidylate synthase (FAD): thyX (STRTU_001822).
Step 5: dTMP => dTDP. ATP + dTMP <=> ADP + dTDP (R02094, EC 2.7.4.9). Catalysed by dTMP kinase: STRTU_001318, tmk (STRTU_003150).
Step 6: dTDP <=> dTTP. ATP + dTDP <=> ADP + dTTP (R02093, EC 2.7.4.6). Catalysed by nucleoside-diphosphate kinase: ndk, STRTU_006405.

Pyrimidine ribonucleotide biosynthesis, UMP => UDP/UTP,CDP/CTP (module M00052, complete in this genome)
Step 1: UMP <=> UDP. ATP + UMP <=> ADP + UDP (R00158, EC 2.7.4.22). Catalysed by uridylate kinase: pyrH (STRTU_001922).
Step 2: UDP <=> UTP. ATP + UDP <=> ADP + UTP (R00156, EC 2.7.4.6). Catalysed by nucleoside-diphosphate kinase: ndk, STRTU_006405.
Step 3: UTP => CTP. ATP + UTP + Ammonia <=> ADP + Orthophosphate + CTP (R00571, EC 6.3.4.2). Catalysed by CTP synthase: STRTU_005627. Alternatively: ATP + UTP + L-Glutamine + H2O <=> ADP + Orthophosphate + CTP + L-Glutamate (R00573, EC 6.3.4.2). Catalysed by CTP synthase: STRTU_005627.
Step 4: CTP <=> CDP. ATP + CDP <=> ADP + CTP (R00570, EC 2.7.4.6). Catalysed by nucleoside-diphosphate kinase: ndk, STRTU_006405.

Deoxyribonucleotide biosynthesis, ADP/GDP/CDP/UDP => dATP/dGTP/dCTP/dUTP (module M00053, complete in this genome)
Step 1: ADP => dADP. dADP + Thioredoxin disulfide + H2O <=> Thioredoxin + ADP (R02017, EC 1.17.4.1). Catalysed by ribonucleoside-diphosphate reductase alpha chain: STRTU_001762, STRTU_002288; ribonucleoside-diphosphate reductase beta chain: STRTU_002289.
Step 2: dADP => dATP. ATP + dADP <=> ADP + dATP (R01137, EC 2.7.4.6). Catalysed by nucleoside-diphosphate kinase: ndk, STRTU_006405.
Step 3: New starting compound: GDP => dGDP. dGDP + Thioredoxin disulfide + H2O <=> GDP + Thioredoxin (R02019, EC 1.17.4.1). Catalysed by ribonucleoside-diphosphate reductase alpha chain: STRTU_001762, STRTU_002288; ribonucleoside-diphosphate reductase beta chain: STRTU_002289.
Step 4: dGDP => dGTP. ATP + dGDP <=> ADP + dGTP (R01857, EC 2.7.4.6). Catalysed by nucleoside-diphosphate kinase: ndk, STRTU_006405.
Step 5: New starting compound: CDP => dCDP. dCDP + Thioredoxin disulfide + H2O <=> Thioredoxin + CDP (R02024, EC 1.17.4.1). Catalysed by ribonucleoside-diphosphate reductase alpha chain: STRTU_001762, STRTU_002288; ribonucleoside-diphosphate reductase beta chain: STRTU_002289.
Step 6: dCDP <=> dCTP. ATP + dCDP <=> ADP + dCTP (R02326, EC 2.7.4.6). Catalysed by nucleoside-diphosphate kinase: ndk, STRTU_006405.
Step 7: New starting compound: UDP => dUDP. Reaction R02018 (STRTU_001762, STRTU_002288, STRTU_002289), as in step 1 of module M00938.
Step 8: dUDP <=> dUTP. Reaction R02331 (ndk, STRTU_006405), as in step 2 of module M00938.

De novo pyrimidine biosynthesis, glutamine (+ PRPP) => UMP (module M00051, partly present)
Step 1: L-Glutamine => Carbamoyl phosphate. 2 ATP + L-Glutamine + HCO3- + H2O <=> 2 ADP + Orthophosphate + L-Glutamate + Carbamoyl phosphate (R00575, EC 6.3.5.5). Catalysed by carbamoyl-phosphate synthase large subunit: carB (STRTU_005957); carbamoyl-phosphate synthase small subunit: carA (STRTU_005956).
Step 2: Carbamoyl phosphate => N-Carbamoyl-L-aspartate. Carbamoyl phosphate + L-Aspartate <=> Orthophosphate + N-Carbamoyl-L-aspartate (R01397, EC 2.1.3.2). Catalysed by aspartate carbamoyltransferase catalytic subunit: STRTU_005953.
Step 3: N-Carbamoyl-L-aspartate <=> (S)-Dihydroorotate. (S)-Dihydroorotate + H2O <=> N-Carbamoyl-L-aspartate (R01993, EC 3.5.2.3). Catalysed by dihydroorotase: STRTU_005954.
Step 4: (S)-Dihydroorotate <=> Orotate. (S)-Dihydroorotate + Quinone <=> Orotate + Hydroquinone (R01868, EC 1.3.5.2). Catalysed by dihydroorotate dehydrogenase: STRTU_005958.
Step 5: Orotate + 5-Phospho-alpha-D-ribose 1-diphosphate <=> Orotidine 5'-phosphate. Orotidine 5'-phosphate + Diphosphate <=> Orotate + 5-Phospho-alpha-D-ribose 1-diphosphate (R01870, EC 2.4.2.10). Catalysed by orotate phosphoribosyltransferase: pyrE (STRTU_003753).
Step 6: Orotidine 5'-phosphate => UMP. Orotidine 5'-phosphate <=> UMP + CO2 (R00965, EC 4.1.1.23). Catalysed by orotidine-5'-phosphate decarboxylase: pyrF (STRTU_005959).

Pyrimidine degradation, uracil => beta-alanine, thymine => 3-aminoisobutanoate (module M00046, partly present)
Step 1: Uracil <=> 5,6-Dihydrouracil. Reaction R00978 or R00977. No gene is listed for this step.
Step 2: 5,6-Dihydrouracil <=> 3-Ureidopropionate. 5,6-Dihydrouracil + H2O <=> 3-Ureidopropionate (R02269, EC 3.5.2.2). Catalysed by dihydropyrimidinase: hydA (STRTU_001195).
Step 3: 3-Ureidopropionate => beta-Alanine. 3-Ureidopropionate + H2O <=> beta-Alanine + CO2 + Ammonia (R00905, EC 3.5.1.6). Catalysed by beta-ureidopropionase: STRTU_001198; beta-ureidopropionase / N-carbamoyl-L-amino-acid hydrolase: STRTU_004327.
Step 4: New starting compound: Thymine <=> (R)-5,6-Dihydrothymine. Reaction R01415 or R11026. No gene is listed for this step.
Step 5: (R)-5,6-Dihydrothymine <=> (R)-3-Ureidoisobutyrate. (R)-5,6-Dihydrothymine + H2O <=> (R)-3-Ureidoisobutyrate (R03055, EC 3.5.2.2). Catalysed by dihydropyrimidinase: hydA.
Step 6: (R)-3-Ureidoisobutyrate => (R)-3-Amino-2-methylpropanoate. (R)-3-Ureidoisobutyrate + H2O <=> (R)-3-Amino-2-methylpropanoate + CO2 + Ammonia (R04666, EC 3.5.1.6). Catalysed by beta-ureidopropionase: STRTU_001198; beta-ureidopropionase / N-carbamoyl-L-amino-acid hydrolase: STRTU_004327.

Further reactions
- 3-Oxopropanoate => 3-Hydroxypropanoate. 3-Hydroxypropanoate + NADP+ <=> 3-Oxopropanoate + NADPH + H+ (R09289, EC 1.1.1.-). Catalysed by 3-hydroxypropanoate dehydrogenase: STRTU_002424.
- Uracil => UMP. UMP + Diphosphate <=> Uracil + 5-Phospho-alpha-D-ribose 1-diphosphate (R00966, EC 2.4.2.9). Catalysed by uracil phosphoribosyltransferase: upp (STRTU_003288); pyrimidine operon attenuation protein / uracil phosphoribosyltransferase: pyrR (STRTU_005952).
- UMP => Uridine. UMP + H2O <=> Uridine + Orthophosphate (R00963, EC 3.1.3.5). Catalysed by 5'-nucleotidase: STRTU_002909, STRTU_005869; 5'-nucleotidase: STRTU_004535.
- Uracil <=> Pseudouridine 5'-phosphate. Uracil + D-Ribose 5-phosphate <=> Pseudouridine 5'-phosphate + H2O (R01055, EC 4.2.1.70). Catalysed by pseudouridylate synthase: STRTU_001679.
- Uridine => Uracil. Uridine + H2O <=> Uracil + D-Ribose (R01080, EC 3.2.2.3). Catalysed by inosine/uridine nucleosidase: STRTU_000584.
- dUMP => dUDP. ATP + dUMP <=> ADP + dUDP (R02098, EC 2.7.4.9). Catalysed by dTMP kinase: STRTU_001318, tmk.
- dUMP => Deoxyuridine. dUMP + H2O <=> Deoxyuridine + Orthophosphate (R02102, EC 3.1.3.5). Catalysed by 5'-nucleotidase: STRTU_002909, STRTU_005869; 5'-nucleotidase: STRTU_004535.
- Deoxyuridine => dUMP. ATP + Deoxyuridine <=> ADP + dUMP (R02099, EC 2.7.1.21). Catalysed by thymidine kinase: STRTU_001723.
- Deoxyuridine <=> Uracil. Deoxyuridine + Orthophosphate <=> Uracil + 2-Deoxy-D-ribose 1-phosphate (R02484, EC 2.4.2.4). Catalysed by thymidine phosphorylase: STRTU_002575.
- dTMP => Thymidine. dTMP + H2O <=> Thymidine + Orthophosphate (R01569, EC 3.1.3.5). Catalysed by 5'-nucleotidase: STRTU_002909, STRTU_005869; 5'-nucleotidase: STRTU_004535.
- Thymidine => dTMP. ATP + Thymidine <=> ADP + dTMP (R01567, EC 2.7.1.21). Catalysed by thymidine kinase: STRTU_001723.
- Thymidine <=> Thymine + 2-Deoxy-D-ribose 1-phosphate. Thymidine + Orthophosphate <=> Thymine + 2-Deoxy-D-ribose 1-phosphate (R01570, EC 2.4.2.4). Catalysed by thymidine phosphorylase: STRTU_002575.
- dTTP => dTMP. dTTP + H2O <=> dTMP + Diphosphate (R11323, EC 3.6.1.-). Catalysed by nucleoside triphosphate pyrophosphatase: STRTU_002545.
- UTP => UMP. UTP + H2O <=> UMP + Diphosphate (R00662, EC 3.6.1.-). Catalysed by nucleoside triphosphate pyrophosphatase: STRTU_002545.
- CTP => CMP. CTP + H2O <=> CMP + Diphosphate (R00515, EC 3.6.1.-). Catalysed by nucleoside triphosphate pyrophosphatase: STRTU_002545.
- Cytosine => Uracil. Cytosine + H2O <=> Uracil + Ammonia (R00974, EC 3.5.4.1). Catalysed by cytosine/creatinine deaminase: STRTU_003966; cytosine/creatinine deaminase: STRTU_003894.
- CMP => Cytidine. CMP + H2O <=> Cytidine + Orthophosphate (R00511, EC 3.1.3.5). Catalysed by 5'-nucleotidase: STRTU_002909, STRTU_005869; 5'-nucleotidase: STRTU_004535.
- CMP <=> CDP. ATP + CMP <=> ADP + CDP (R00512, EC 2.7.4.25). Catalysed by CMP/dCMP kinase: cmk (STRTU_005641).
- dCMP => Deoxycytidine. dCMP + H2O <=> Deoxycytidine + Orthophosphate (R01664, EC 3.1.3.5). Catalysed by 5'-nucleotidase: STRTU_002909, STRTU_005869; 5'-nucleotidase: STRTU_004535.
- dCMP <=> dCDP. ATP + dCMP <=> ADP + dCDP (R01665, EC 2.7.4.25). Catalysed by CMP/dCMP kinase: cmk.
- 2'-Deoxy-5-hydroxymethylcytidine-5'-diphosphate => 2'-Deoxy-5-hydroxymethylcytidine-5'-triphosphate. 2'-Deoxy-5-hydroxymethylcytidine-5'-diphosphate + ATP <=> 2'-Deoxy-5-hydroxymethylcytidine-5'-triphosphate + ADP (R00139, EC 2.7.4.6). Catalysed by nucleoside-diphosphate kinase: ndk, STRTU_006405.
- Deoxycytidine => Deoxyuridine. Deoxycytidine + H2O <=> Deoxyuridine + Ammonia (R02485, EC 3.5.4.5). Catalysed by cytidine deaminase: STRTU_002588.
- dCTP => dUTP. dCTP + H2O <=> dUTP + Ammonia (R02325, EC 3.5.4.13). Catalysed by dCTP deaminase: dcd (STRTU_003731).
- Cytidine => Uridine. Cytidine + H2O <=> Uridine + Ammonia (R01878, EC 3.5.4.5). Catalysed by cytidine deaminase: STRTU_002588.
- 5-Methylcytosine => Thymine. 5-Methylcytosine + H2O <=> Thymine + Ammonia (R01411, EC 3.5.4.1). Catalysed by cytosine/creatinine deaminase: STRTU_003966; cytosine/creatinine deaminase: STRTU_003894.

Compounds on the reference map, across all species
UDP; DNA; RNA; CMP; CTP; L-Glutamine; UTP; Urea; beta-Alanine; UMP; Uracil; CDP; 5-Phospho-alpha-D-ribose 1-diphosphate; Carbamoyl phosphate; Thymine; Thymidine; 3-Oxopropanoate; dCMP; Orotate; Uridine; (S)-Dihydroorotate; dTDP; dTMP; dUMP; Cytosine; Malonate; 5,6-Dihydrouracil; N-Carbamoyl-L-aspartate; dCTP; dTTP; dUTP; Cytidine; Deoxyuridine; 2-Deoxy-D-ribose 1-phosphate; dCDP; Barbiturate; Deoxycytidine; 3',5'-Cyclic CMP; 3-Hydroxypropanoate; Orotidine 5'-phosphate; Pseudouridine 5'-phosphate; (R)-3-Amino-2-methylpropanoate; dUDP; 3'-UMP; Carbamate; Pseudouridine; Methylmalonate; 2',3'-Cyclic CMP; 2',3'-Cyclic UMP; 5-Methylcytosine; 3-Ureidopropionate; 5-Hydroxymethyldeoxycytidylate; 5-Methylbarbiturate; 3'-CMP; P1,P4-Bis(5'-uridyl) tetraphosphate; 2'-Deoxy-5-hydroxymethylcytidine-5'-diphosphate; 2'-Deoxy-5-hydroxymethylcytidine-5'-triphosphate; 3-Oxo-3-ureidopropanoate; (Z)-3-Ureidoacrylate peracid; (Z)-3-Peroxyaminoacrylate; Aminoacrylate; Ureidoacrylate; 3-Oxo-3-ureidoisobutyrate; (R)-5,6-Dihydrothymine; (R)-3-Ureidoisobutyrate; 3',5'-Cyclic UMP

Modules complete in this genome
- Pyrimidine ribonucleotide biosynthesis, UMP => UDP/UTP,CDP/CTP (M00052)
- Deoxyribonucleotide biosynthesis, ADP/GDP/CDP/UDP => dATP/dGTP/dCTP/dUTP (M00053)
- Pyrimidine deoxyribonucleotide biosynthesis, UDP => dTTP (M00938)

Related pathways
- Pentose phosphate pathway; Arginine biosynthesis; Alanine, aspartate and glutamate metabolism; Valine, leucine and isoleucine degradation; beta-Alanine metabolism
